# Photosynthesis - Gloeothece citriformis
KEGG pathway cyc00195
Organism: Gloeothece citriformis (Prokaryotes > Bacteria > Cyanobacteriota > Gloeothece)
The steps and any description are KEGG's general ones. This genome's genes are matched to them by orthology.
Class: Metabolism > Energy metabolism

Reactions:
- Plastoquinol + Oxidized plastocyanin => Plastoquinone + Reduced plastocyanin. Plastoquinol + 2 Oxidized plastocyanin + 2 H+ <=> Plastoquinone + 2 Reduced plastocyanin + 4 H+ (R03817, EC 7.1.1.6). Catalysed by cytochrome b6-f complex iron-sulfur subunit: PCC7424_1693, PCC7424_3950, PCC7424_4636.
- Plastoquinone + H2O => Plastoquinol + Oxygen. 2 H2O + 2 Plastoquinone + 4 hn <=> Oxygen + 2 Plastoquinol (R09503, EC 1.10.3.9). Catalysed by photosystem II P680 reaction center D1 protein: PCC7424_0169, PCC7424_1049, PCC7424_1564, PCC7424_1706, PCC7424_2293; photosystem II P680 reaction center D2 protein: PCC7424_0579, PCC7424_2974.
- Reduced plastocyanin + Oxidized ferredoxin => Oxidized plastocyanin + Reduced ferredoxin. Reduced plastocyanin + Oxidized ferredoxin + hn <=> Oxidized plastocyanin + Reduced ferredoxin (R09542, EC 1.97.1.12). Catalysed by photosystem I P700 chlorophyll a apoprotein A1: PCC7424_0403; photosystem I P700 chlorophyll a apoprotein A2: PCC7424_0399, PCC7424_0402; photosystem I iron-sulfur center: PCC7424_4980.

Other genes on the map:
- PCC7424_1572: photosystem II chlorophyll-binding protein CP47 [K02704]
- PCC7424_0578: photosystem II 44 kDa subunit reaction center protein [K02705]
- PCC7424_0815: cytochrome b559, alpha subunit [K02707]
- PCC7424_0814: cytochrome b559, beta subunit [K02708]
- PCC7424_4234: photosystem II phosphoprotein PsbH [K02709]
- PCC7424_5032: photosystem II protein PsbI [K02710]
- PCC7424_0812: photosystem II protein PsbJ [K02711]
- PCC7424_0102: photosystem II protein PsbK [K02712]
- PCC7424_0813: photosystem II protein PsbL [K02713]
- PCC7424_3498: photosystem II reaction center protein PsbM [K02714]
- PCC7424_4931: photosystem II manganese-stabilizing protein PsbO [K02716]
- PCC7424_1129: photosystem II oxygen evolving complex protein PsbP [K02717]
- PCC7424_3492: photosystem II protein PsbT [K02718]
- PCC7424_0395: photosystem II oxygen evolving complex protein PsbU [K02719]
- PCC7424_3109: cytochrome c-550 [K02720]
- PCC7424_4013: photosystem II protein PsbX [K02722]
- PCC7424_2342: photosystem II protein PsbY [K02723]
- PCC7424_3261: photosystem II core protein PsbZ [K02724]
- PCC7424_1300: photosystem II protein Psb27 [K08902]
- PCC7424_2939: photosystem II reaction center protein Psb28 [K08903]
- PCC7424_4517: photosystem II reaction center protein Psb28 [K08904]
- PCC7424_4553: photosystem I protein PsaD [K02692]
- PCC7424_3608: photosystem I reaction centre subunit IV/PsaE [K02693]
- PCC7424_5103: photosystem I reaction centre subunit IV/PsaE [K02693]
- PCC7424_1183: photosystem I reaction center protein PsaF subunit III [K02694]
- PCC7424_4473: photosystem I reaction center subunit VIII [K02696]
- PCC7424_1184: photosystem I reaction centre subunit IX / PsaJ [K02697]
- PCC7424_0364: photosystem I reaction center subunit PsaK [K02698]
- PCC7424_0867: photosystem I reaction center subunit PsaK [K02698]
- PCC7424_4474: photosystem I reaction centre subunit XI PsaL [K02699]
- PCC7424_0107: photosystem I reaction center subunit XII [K02700]
- PCC7424_0080: hypothetical protein [K02702]
- PCC7424_3951: cytochrome f [K02634]
- PCC7424_2251: Cytochrome b/b6 domain protein [K02635]
- PCC7424_2252: Cytochrome b/b6 domain protein [K02637]
- PCC7424_3663: cytochrome b6/f complex subunit 5 [K02640]
- PCC7424_1215: hypothetical protein [K02642]
- PCC7424_4518: PetM of cytochrome b6f complex subunit 7 [K02643]
- PCC7424_1036: PetN family protein [K03689]
- PCC7424_0152: plastocyanin [K02638]
- PCC7424_4559: plastocyanin [K02638]
- PCC7424_0512: ferredoxin (2Fe-2S) [K02639]
- PCC7424_1089: ferredoxin (2Fe-2S) [K02639]
- PCC7424_1772: ferredoxin (2Fe-2S) [K02639]
- PCC7424_2108: ferredoxin (2Fe-2S) [K02639]
- PCC7424_3794: ferredoxin (2Fe-2S) [K02639]
- PCC7424_5201: oxidoreductase FAD/NAD(P)-binding domain protein [K02641; EC 1.18.1.2]
- PCC7424_0879: cytochrome c class I [K08906]
- PCC7424_4355: cytochrome c class I [K08906]
- PCC7424_5089: ATP synthase F1, epsilon subunit [K02114]
- PCC7424_5090: ATP synthase F1, beta subunit [K02112; EC 7.1.2.2, 7.2.2.1]
- PCC7424_2618: ATP synthase F1, gamma subunit [K02115]
- PCC7424_2619: ATP synthase F1, alpha subunit [K02111; EC 7.1.2.2, 7.2.2.1]
- PCC7424_2620: ATP synthase F1, delta subunit [K02113]
- PCC7424_2621: ATP synthase F0, B subunit [K02109]
- PCC7424_2622: H+transporting two-sector ATPase B/B' subunit [K02109]
- PCC7424_2623: ATP synthase F0, C subunit [K02110]
- PCC7424_2624: ATP synthase F0, A subunit [K02108]

Modules complete in this genome:
- F-type ATPase, prokaryotes and chloroplasts (M00157)
- Cytochrome b6f complex (M00162)
- Photosystem II (M00161)
- Photosystem I (M00163)
